EMBL GEMs Microvirga flocculans ATCC BAA 817: Glycolysis / Gluconeogenesis
Organism: Microvirga flocculans ATCC BAA 817
18 reactions and 21 genes.
The model file names no subsystems; reactions are grouped by the subsystem or pathway that their identifiers have in BiGG, VMH, KEGG or MetaCyc, so a group may be only a fragment of its pathway.

- Ethanol + NADP+ <-> Acetaldehyde + H+ + NADPH in the cytosol. Alcohol dehydrogenase (ethanol, NADP) (EC 1.1.1.1, 1.1.1.184, 1.1.1.2), encoded by WP_027316317.1.
- D-Glycerate 2-phosphate <-> H2O + Phosphoenolpyruvate in the cytosol. Enolase (EC 4.2.1.11), encoded by WP_027316911.1.
- ADP + H+ + Phosphoenolpyruvate -> ATP + Pyruvate in the cytosol. Pyruvate kinase (EC 2.7.1.40), encoded by WP_027316422.1 or WP_027317459.1.
- ATP + H2O + Pyruvate -> AMP + 2 H+ + Phosphoenolpyruvate + Phosphate in the cytosol. Phosphoenolpyruvate synthase (EC 2.7.9.2), encoded by WP_027314483.1.
- D-Fructose 1,6-bisphosphate <-> Dihydroxyacetone phosphate + Glyceraldehyde 3-phosphate in the cytosol. Fructose-bisphosphate aldolase (EC 4.1.2.13), encoded by WP_027316469.1.
- Dihydroxyacetone phosphate <-> Glyceraldehyde 3-phosphate in the cytosol. Triose-phosphate isomerase (EC 5.3.1.1), encoded by WP_027316470.1 or WP_027316920.1.
- Glyceraldehyde 3-phosphate + NAD+ + Phosphate <-> 3-Phospho-D-glyceroyl phosphate + H+ + NADH in the cytosol. Glyceraldehyde-3-phosphate dehydrogenase (EC 1.2.1.59), encoded by WP_027316471.1.
- 3-Phospho-D-glycerate + ATP <-> 3-Phospho-D-glyceroyl phosphate + ADP in the cytosol. Phosphoglycerate kinase (EC 2.7.2.3), encoded by WP_027316470.1.
- D-Fructose 1,6-bisphosphate + H2O -> D-Fructose 6-phosphate + Phosphate in the cytosol. Fructose-bisphosphatase (EC 3.1.3.11), encoded by WP_027315578.1 or WP_027316627.1.
- D-Glucose 6-phosphate <-> D-Fructose 6-phosphate in the cytosol. Glucose-6-phosphate isomerase (EC 5.3.1.9), encoded by WP_027315327.1.
- ATP + D-Glucose -> ADP + D-Glucose 6-phosphate + H+ in the cytosol. Hexokinase (D-glucose:ATP) (EC 2.7.1.2), encoded by WP_027314562.1 or WP_027316285.1 or WP_035459128.1.
- GTP + Oxaloacetate -> CO2 + GDP + Phosphoenolpyruvate in the cytosol. PEPCK re (EC 4.1.1.32), encoded by WP_027314551.1.
- D-Glycerate 2-phosphate <-> 3-Phospho-D-glycerate in the cytosol. Phosphoglycerate mutase (EC 5.4.2.12), encoded by WP_027315170.1 or WP_027315834.1 or WP_035458887.1.
- Glycogen -> Branching glycogen in the cytosol. 1,4-alpha-glucan branching enzyme (glycogen -> bglycogen) (EC 2.4.1.18), no gene assigned.
- Branching glycogen -> Glycogen in the cytosol. Glycogen debranching enzyme (bglycogen -> glycogen) (EC 2.4.1.18), encoded by WP_051435125.1.
- Glycogen + Phosphate -> D-Glucose 1-phosphate in the cytosol. Glycogen phosphorylase, no gene assigned.
- ATP + D-Glucose 1-phosphate + H+ -> ADPglucose + Diphosphate in the cytosol. Glucose-1-phosphate adenylyltransferase (EC 2.7.7.27), encoded by WP_027316409.1.
- ADPglucose -> ADP + Glycogen + H+ in the cytosol. Glycogen synthase (ADPGlc) (EC 2.4.1.21), no gene assigned.

Genes: WP_027316317.1, WP_027316911.1, WP_027316469.1, WP_027315578.1, WP_027316627.1, WP_027316471.1, WP_051435125.1, WP_027316409.1, WP_027314562.1, WP_027316285.1, WP_035459128.1, WP_027314551.1, WP_027315327.1, WP_027316470.1, WP_027315170.1, WP_027315834.1, WP_035458887.1, WP_027314483.1, WP_027316422.1, WP_027317459.1, WP_027316920.1